MapMan bin: Photosynthesis > photophosphorylation > photosystem II > assembly > regulatory protein (Psb28)
Species: Physcomitrium patens
Database: MapMan bin assignment (PLAZA 5.0)
Identifier: 1.1.1.3.9
Parent bin: Photosynthesis > photophosphorylation > photosystem II > assembly

Genes assigned to this bin (2):
- LOC112284665 (photosystem II reaction center Psb28 protein)
- LOC112289131 (photosystem II reaction center PSB28 protein, chloroplastic)
